One subsystem of EMBL GEMs Rhizobium favelukesii LPU83, a genome-scale metabolic model of Rhizobium favelukesii LPU83: 3 reactions and 3 genes.
The model file names no subsystems; reactions are grouped by the subsystem or pathway that their identifiers have in BiGG, VMH, KEGG or MetaCyc, so a group may be only a fragment of its pathway.

reaction | equation | compartment | EC | gene rule | PMID
Ribitol transport in via proton symporter | H+ [extracellular space] + Ribitol [extracellular space] → H+ [cytosol] + Ribitol [cytosol] | several | - | - | -
Ribitol dehydrogenase | NAD+ + Ribitol ⇌ H+ + NADH + D-Ribulose | cytosol | 1.1.1.56 | WP_024314640.1 | -
RBK Dr | ATP + D-Ribulose → ADP + H+ + D-Ribulose 5-phosphate | cytosol | 2.7.1.16, 2.7.1.47 | WP_024314639.1 or WP_024314935.1 | -

Genes: WP_024314639.1, WP_024314935.1, WP_024314640.1

Subsystem: Pentose and glucuronate interconversions